L-arginine degradation via AST pathway in Vibrio nereis

Class: Amino-acid degradation. Proteins placed by automatic annotation (unreviewed entries).

Sub-pathway: L-glutamate and succinate from L-arginine
Step 4 of 5: succinylglutamate-semialdehyde dehydrogenase (EC 1.2.1.71). Genes: astD (AKJ17_17540, A0A0M0HJ24)
  N-succinyl-L-glutamate 5-semialdehyde + NAD(+) + H2O = N-succinyl-L-glutamate + NADH + 2 H(+) [RHEA:10812]
Step 5 of 5: succinylglutamate desuccinylase (EC 3.5.1.96). Genes: astE (AKJ17_01605, A0A0M0HV60)
  N-succinyl-L-glutamate + H2O = L-glutamate + succinate [RHEA:15169]
